Biotin metabolism - Asparagus officinalis (garden asparagus)
KEGG pathway aof00780
Organism: Asparagus officinalis (garden asparagus) (Eukaryotes > Plants > Monocots > Asparagus family)
Genes are placed on KEGG's reference pathway by orthology. The organism may not use every step.
Only part of this genome's gene assignments is listed here.
Class: Metabolism > Metabolism of cofactors and vitamins

Biotin biosynthesis, pimeloyl-ACP/CoA => biotin (module M00123, complete in this genome)
1) Pimeloyl-[acyl-carrier protein] => 8-Amino-7-oxononanoate. Pimeloyl-[acyl-carrier protein] + L-Alanine <=> 8-Amino-7-oxononanoate + Acyl-carrier protein + CO2 (R10124, EC 2.3.1.47). Catalysed by 8-amino-7-oxononanoate synthase: 109825368.
2) New starting compound: Pimeloyl-CoA => 8-Amino-7-oxononanoate. Pimeloyl-CoA + L-Alanine <=> 8-Amino-7-oxononanoate + CoA + CO2 (R03210, EC 2.3.1.47). Catalysed by 8-amino-7-oxononanoate synthase: 109825368.
3) 8-Amino-7-oxononanoate => 7,8-Diaminononanoate. S-Adenosyl-L-methionine + 8-Amino-7-oxononanoate <=> S-Adenosyl-4-methylthio-2-oxobutanoate + 7,8-Diaminononanoate (R03231, EC 2.6.1.62). Catalysed by bifunctional dethiobiotin synthetase / spermidine---8-amino-7-oxononanoate transaminase: 109842617.
4) 7,8-Diaminononanoate => Dethiobiotin. ATP + 7,8-Diaminononanoate + CO2 <=> ADP + Orthophosphate + Dethiobiotin (R03182, EC 6.3.3.3). Catalysed by bifunctional dethiobiotin synthetase / spermidine---8-amino-7-oxononanoate transaminase: 109842617.
5) Dethiobiotin => Biotin. Dethiobiotin + Sulfur donor + 2 S-Adenosyl-L-methionine + 2 e- + 2 H+ <=> Biotin + 2 L-Methionine + 2 5'-Deoxyadenosine (R01078, EC 2.8.1.6). Catalysed by biotin synthase: 109825177.

Pimeloyl-ACP biosynthesis, BioC-BioH pathway, malonyl-ACP => pimeloyl-ACP (module M00572, partly present)
1) Malonyl-[acyl-carrier protein] => Malonyl-[acp] methyl ester. Reaction R09543.
2) Malonyl-[acp] methyl ester => 3-Ketoglutaryl-[acp] methyl ester. Malonyl-[acp] methyl ester + Malonyl-[acyl-carrier protein] <=> 3-Ketoglutaryl-[acp] methyl ester + CO2 + Acyl-carrier protein (R10115, EC 2.3.1.179). Catalysed by 3-oxoacyl-[acyl-carrier-protein] synthase II: 109823339, 109825671, 109833645, 109840092, 109840916, 109841761, 109844867, 109844868, 109846863, 109848577, 109849048.
3) 3-Ketoglutaryl-[acp] methyl ester => 3-Hydroxyglutaryl-[acp] methyl ester. 3-Ketoglutaryl-[acp] methyl ester + NADPH + H+ <=> 3-Hydroxyglutaryl-[acp] methyl ester + NADP+ (R10116, EC 1.1.1.100). Catalysed by 3-oxoacyl-[acyl-carrier protein] reductase: 109820513, 109831668, 109832075, 109832076, 109832077, 109832956, 109832958.
4) 3-Hydroxyglutaryl-[acp] methyl ester => Enoylglutaryl-[acp] methyl ester. 3-Hydroxyglutaryl-[acp] methyl ester <=> Enoylglutaryl-[acp] methyl ester + H2O (R10117, EC 4.2.1.59). Catalysed by 3-hydroxyacyl-[acyl-carrier-protein] dehydratase: 109823766.
5) Enoylglutaryl-[acp] methyl ester => Glutaryl-[acp] methyl ester. Enoylglutaryl-[acp] methyl ester + NADPH + H+ <=> Glutaryl-[acp] methyl ester + NADP+ (R10118, EC 1.3.1.10). Catalysed by enoyl-[acyl-carrier protein] reductase I: 109831548, 109835310, 109846388.
6) Glutaryl-[acp] methyl ester => 3-Ketopimeloyl-[acp] methyl ester. Glutaryl-[acp] methyl ester + Malonyl-[acyl-carrier protein] <=> 3-Ketopimeloyl-[acp] methyl ester + CO2 + Acyl-carrier protein (R10119, EC 2.3.1.179). Catalysed by 3-oxoacyl-[acyl-carrier-protein] synthase II: 109823339, 109825671, 109833645, 109840092, 109840916, 109841761, 109844867, 109844868, 109846863, 109848577, 109849048.
7) 3-Ketopimeloyl-[acp] methyl ester => 3-Hydroxypimeloyl-[acp] methyl ester. 3-Ketopimeloyl-[acp] methyl ester + NADPH + H+ <=> 3-Hydroxypimeloyl-[acp] methyl ester + NADP+ (R10120, EC 1.1.1.100). Catalysed by 3-oxoacyl-[acyl-carrier protein] reductase: 109820513, 109831668, 109832075, 109832076, 109832077, 109832956, 109832958.
8) 3-Hydroxypimeloyl-[acp] methyl ester => Enoylpimeloyl-[acp] methyl ester. 3-Hydroxypimeloyl-[acp] methyl ester <=> Enoylpimeloyl-[acp] methyl ester + H2O (R10121, EC 4.2.1.59). Catalysed by 3-hydroxyacyl-[acyl-carrier-protein] dehydratase: 109823766.
9) Enoylpimeloyl-[acp] methyl ester => Pimeloyl-[acyl-carrier protein] methyl ester. Enoylpimeloyl-[acp] methyl ester + NADPH + H+ <=> Pimeloyl-[acyl-carrier protein] methyl ester + NADP+ (R10122, EC 1.3.1.10). Catalysed by enoyl-[acyl-carrier protein] reductase I: 109831548, 109835310, 109846388.
10) Pimeloyl-[acyl-carrier protein] methyl ester => Pimeloyl-[acyl-carrier protein]. Reaction R09725.

Further reactions
  8-Amino-7-(carboxyamino)nonanoate => Dethiobiotin. 8-Amino-7-(carboxyamino)nonanoate + ATP <=> Dethiobiotin + ADP + Orthophosphate (R12934, EC 6.3.3.3). Catalysed by bifunctional dethiobiotin synthetase / spermidine---8-amino-7-oxononanoate transaminase: 109842617.
  8-Amino-7-oxononanoate => 7,8-Diaminononanoate. Spermidine + 8-Amino-7-oxononanoate <=> N-(3-Aminopropyl)-4-aminobutanal + 7,8-Diaminononanoate (R13517, EC 2.6.1.127). Catalysed by bifunctional dethiobiotin synthetase / spermidine---8-amino-7-oxononanoate transaminase: 109842617.
  Biotin => Biotinyl-5'-AMP. ATP + Biotin <=> Diphosphate + Biotinyl-5'-AMP (R01074, EC 6.3.4.10, 6.3.4.11, 6.3.4.15, 6.3.4.9). Catalysed by biotin---protein ligase: 109831799.
  Biotinyl-5'-AMP => Holo-[carboxylase]. Biotinyl-5'-AMP + Apo-[carboxylase] <=> AMP + Holo-[carboxylase] (R05145, EC 6.3.4.10, 6.3.4.11, 6.3.4.15, 6.3.4.9). Catalysed by biotin---protein ligase: 109831799.

Modules complete in this genome
  Biotin biosynthesis, pimeloyl-ACP/CoA => biotin (M00123)
